One subsystem of ecModel_batch_curated (Yeast-Species-GEMs, ec_Tetrapisispora_phaffii_GEM), a genome-scale metabolic model of Tetrapisispora phaffii: 62 reactions and 11 genes.

- L-serine → ammonium + pyruvate in the cytoplasm. L-serine deaminase (EC 4.3.1.17, 4.3.1.19), encoded by G8BUB4_TETPH.
- L-threonine → 2-oxobutanoate + ammonium in the cytoplasm. L-threonine deaminase (EC 4.3.1.17, 4.3.1.19), encoded by G8BUB4_TETPH.
- (2S)-2-isopropyl-3-oxosuccinate + H+ → pmet_r_0030 in the mitochondrion. 2-oxo-4-methyl-3-carboxypentanoate decarboxylation (arm), encoded by G8BQ96_TETPH or G8BQZ4_TETPH.
- 2.2474e-07 prot_G8BQ96 [cytoplasm] + pmet_r_0030 [mitochondrion] → 4-methyl-2-oxopentanoate [mitochondrion] + CO2 [mitochondrion]. 2-oxo-4-methyl-3-carboxypentanoate decarboxylation (No1), encoded by G8BQ96_TETPH.
- 4-methyl-2-oxopentanoate + L-glutamate → pmet_r_0700_REV in the mitochondrion. leucine transaminase (reversible) (arm), encoded by G8BQ96_TETPH or G8BQZ4_TETPH.
- 2.584e-07 prot_G8BQ96 [cytoplasm] + pmet_r_0700_REV [mitochondrion] → 2-oxoglutarate [mitochondrion] + L-leucine [mitochondrion]. leucine transaminase (reversible) (No1), encoded by G8BQ96_TETPH.
- 2-oxoglutarate + L-isoleucine → pmet_r_0664 in the mitochondrion. isoleucine transaminase (arm), encoded by G8BQ96_TETPH or G8BQZ4_TETPH.
- 2.584e-07 prot_G8BQ96 [cytoplasm] + pmet_r_0664 [mitochondrion] → (S)-3-methyl-2-oxopentanoate [mitochondrion] + L-glutamate [mitochondrion]. isoleucine transaminase (No1), encoded by G8BQ96_TETPH.
- (S)-3-methyl-2-oxopentanoate + L-glutamate → pmet_r_0664_REV in the mitochondrion. isoleucine transaminase (reversible) (arm), encoded by G8BQ96_TETPH or G8BQZ4_TETPH.
- 2.584e-07 prot_G8BQ96 [cytoplasm] + pmet_r_0664_REV [mitochondrion] → 2-oxoglutarate [mitochondrion] + L-isoleucine [mitochondrion]. isoleucine transaminase (reversible) (No1), encoded by G8BQ96_TETPH.
- 2-oxoglutarate + L-leucine → pmet_r_0700 in the mitochondrion. leucine transaminase (arm), encoded by G8BQ96_TETPH or G8BQZ4_TETPH.
- 3.0933e-07 prot_G8BQ96 [cytoplasm] + pmet_r_0700 [mitochondrion] → 4-methyl-2-oxopentanoate [mitochondrion] + L-glutamate [mitochondrion]. leucine transaminase (No1), encoded by G8BQ96_TETPH.
- 3-methyl-2-oxobutanoate + L-glutamate → pmet_r_1088_REV in the mitochondrion. valine transaminase, mitochondiral (reversible) (arm), encoded by G8BQ96_TETPH or G8BQZ4_TETPH.
- 2.584e-07 prot_G8BQ96 [cytoplasm] + pmet_r_1088_REV [mitochondrion] → 2-oxoglutarate [mitochondrion] + L-valine [mitochondrion]. valine transaminase, mitochondiral (reversible) (No1), encoded by G8BQ96_TETPH.
- 2-oxoglutarate + L-valine → pmet_r_1088 in the mitochondrion. valine transaminase, mitochondiral (arm), encoded by G8BQ96_TETPH or G8BQZ4_TETPH.
- 2.2474e-07 prot_G8BQ96 [cytoplasm] + pmet_r_1088 [mitochondrion] → 3-methyl-2-oxobutanoate [mitochondrion] + L-glutamate [mitochondrion]. valine transaminase, mitochondiral (No1), encoded by G8BQ96_TETPH.
- 3-methyl-2-oxobutanoate + acetyl-CoA + H2O → 2-isopropylmalate + CoA + H+ in the mitochondrion. 2-isopropylmalate synthase (EC 2.3.3.13), encoded by G8BV76_TETPH.
- 2.2474e-07 prot_G8BQZ4 [cytoplasm] + pmet_r_1088 [mitochondrion] → 3-methyl-2-oxobutanoate [mitochondrion] + L-glutamate [mitochondrion]. valine transaminase, mitochondiral (No2), encoded by G8BQZ4_TETPH.
- 2.584e-07 prot_G8BQZ4 [cytoplasm] + pmet_r_1088_REV [mitochondrion] → 2-oxoglutarate [mitochondrion] + L-valine [mitochondrion]. valine transaminase, mitochondiral (reversible) (No2), encoded by G8BQZ4_TETPH.
- 3.0933e-07 prot_G8BQZ4 [cytoplasm] + pmet_r_0700 [mitochondrion] → 4-methyl-2-oxopentanoate [mitochondrion] + L-glutamate [mitochondrion]. leucine transaminase (No2), encoded by G8BQZ4_TETPH.
- 2.584e-07 prot_G8BQZ4 [cytoplasm] + pmet_r_0664_REV [mitochondrion] → 2-oxoglutarate [mitochondrion] + L-isoleucine [mitochondrion]. isoleucine transaminase (reversible) (No2), encoded by G8BQZ4_TETPH.
- 2.584e-07 prot_G8BQZ4 [cytoplasm] + pmet_r_0664 [mitochondrion] → (S)-3-methyl-2-oxopentanoate [mitochondrion] + L-glutamate [mitochondrion]. isoleucine transaminase (No2), encoded by G8BQZ4_TETPH.
- 2.584e-07 prot_G8BQZ4 [cytoplasm] + pmet_r_0700_REV [mitochondrion] → 2-oxoglutarate [mitochondrion] + L-leucine [mitochondrion]. leucine transaminase (reversible) (No2), encoded by G8BQZ4_TETPH.
- 2.2474e-07 prot_G8BQZ4 [cytoplasm] + pmet_r_0030 [mitochondrion] → 4-methyl-2-oxopentanoate [mitochondrion] + CO2 [mitochondrion]. 2-oxo-4-methyl-3-carboxypentanoate decarboxylation (No2), encoded by G8BQZ4_TETPH.
- H+ + 2 pyruvate → pmet_r_0097 in the mitochondrion. acetolactate synthase (arm), encoded by (G8C1L5_TETPH and G8BW51_TETPH) or (G8C1L5_TETPH and G8BW51_TETPH) or G8BW51_TETPH or G8BW51_TETPH.
- 3.4507e-05 prot_G8BW51 [cytoplasm] + 3.4507e-05 prot_G8C1L5 [cytoplasm] + pmet_r_0097 [mitochondrion] → 2-acetyllactic acid [mitochondrion] + CO2 [mitochondrion]. acetolactate synthase (No1), encoded by G8C1L5_TETPH and G8BW51_TETPH.
- 2-acetyllactic acid [mitochondrion] + H+ [mitochondrion] + NADPH [mitochondrion] + 0.00039683 prot_G8BYE9 [cytoplasm] → (R)-2,3-dihydroxy-3-methylbutanoate [mitochondrion] + NADP(+) [mitochondrion]. acetohydroxy acid isomeroreductase (No1), encoded by G8BYE9_TETPH.
- (R)-2,3-dihydroxy-3-methylbutanoate → 3-methyl-2-oxobutanoate + H2O in the mitochondrion. dihydroxy-acid dehydratase (2,3-dihydroxy-3-methylbutanoate) (EC 4.2.1.9), encoded by G8BNS9_TETPH.
- 3.4507e-05 prot_G8BW51 [cytoplasm] + pmet_r_0097 [mitochondrion] → 2-acetyllactic acid [mitochondrion] + CO2 [mitochondrion]. acetolactate synthase (No2), encoded by G8C1L5_TETPH and G8BW51_TETPH.
- L-threonine [mitochondrion] + 9.6787e-07 prot_G8BUK8 [cytoplasm] → 2-oxobutanoate [mitochondrion] + ammonium [mitochondrion]. L-threonine deaminase (No1), encoded by G8BUK8_TETPH.
- 2-oxobutanoate + H+ + pyruvate → pmet_r_0016 in the mitochondrion. 2-aceto-2-hydroxybutanoate synthase (arm), encoded by (G8C1L5_TETPH and G8BW51_TETPH) or (G8C1L5_TETPH and G8BW51_TETPH) or G8BW51_TETPH or G8BW51_TETPH.
- pmet_r_0016 [mitochondrion] + 1.7253e-05 prot_G8BW51 [cytoplasm] + 1.7253e-05 prot_G8C1L5 [cytoplasm] → (S)-2-acetyl-2-hydroxybutanoate [mitochondrion] + CO2 [mitochondrion]. 2-aceto-2-hydroxybutanoate synthase (No1), encoded by G8C1L5_TETPH and G8BW51_TETPH.
- (S)-2-acetyl-2-hydroxybutanoate [mitochondrion] + H+ [mitochondrion] + NADPH [mitochondrion] + 0.00039683 prot_G8BYE9 [cytoplasm] → (2R,3R)-2,3-dihydroxy-3-methylpentanoate [mitochondrion] + NADP(+) [mitochondrion]. ketol-acid reductoisomerase (2-aceto-2-hydroxybutanoate) (No1), encoded by G8BYE9_TETPH.
- (2R,3R)-2,3-dihydroxy-3-methylpentanoate → (S)-3-methyl-2-oxopentanoate + H2O in the mitochondrion. dihydroxy-acid dehydratase (2,3-dihydroxy-3-methylpentanoate) (EC 4.2.1.9), encoded by G8BNS9_TETPH.
- pmet_r_0016 [mitochondrion] + 1.7253e-05 prot_G8BW51 [cytoplasm] → (S)-2-acetyl-2-hydroxybutanoate [mitochondrion] + CO2 [mitochondrion]. 2-aceto-2-hydroxybutanoate synthase (No2), encoded by G8C1L5_TETPH and G8BW51_TETPH.
- 3-methyl-2-oxobutanoate + acetyl-CoA + H2O → 2-isopropylmalate + CoA + H+ in the cytoplasm. 2-isopropylmalate synthase (EC 2.3.3.13), encoded by G8BV76_TETPH.
- 2-isopropylmalate + 2.9965e-05 prot_G8BZG6 → 2-isopropylmaleic acid + H2O in the cytoplasm. 2-isopropylmalate hydratase (reversible) (No1), encoded by G8BZG6_TETPH.
- 2-isopropylmaleic acid + H2O + 2.9965e-05 prot_G8BZG6 → 2-isopropylmalate in the cytoplasm. 2-isopropylmalate hydratase (No1), encoded by G8BZG6_TETPH.
- 2-isopropylmaleic acid + H2O + 2.9965e-05 prot_G8BZG6 → (2R,3S)-3-isopropylmalate in the cytoplasm. 3-isopropylmalate dehydratase (reversible) (No1), encoded by G8BZG6_TETPH.
- (2R,3S)-3-isopropylmalate + 2.9965e-05 prot_G8BZG6 → 2-isopropylmaleic acid + H2O in the cytoplasm. 3-isopropylmalate dehydratase (No1), encoded by G8BZG6_TETPH.
- (2R,3S)-3-isopropylmalate + NAD + 3.0694e-05 prot_G8BPW4 → (2S)-2-isopropyl-3-oxosuccinate + H+ + NADH in the cytoplasm. 3-isopropylmalate dehydrogenase (No1), encoded by G8BPW4_TETPH.
- (2S)-2-isopropyl-3-oxosuccinate + H+ → pmet_r_0029 in the cytoplasm. 2-oxo-4-methyl-3-carboxypentanoate decarboxylation (arm), encoded by G8BQ96_TETPH or G8BQZ4_TETPH.
- 2.2474e-07 prot_G8BQ96 + pmet_r_0029 → 4-methyl-2-oxopentanoate + CO2 in the cytoplasm. 2-oxo-4-methyl-3-carboxypentanoate decarboxylation (No1), encoded by G8BQ96_TETPH.
- 4-methyl-2-oxopentanoate + L-glutamate → pmet_r_0699_REV in the cytoplasm. leucine transaminase (reversible) (arm), encoded by G8BQ96_TETPH or G8BQZ4_TETPH.
- 2.584e-07 prot_G8BQ96 + pmet_r_0699_REV → 2-oxoglutarate + L-leucine in the cytoplasm. leucine transaminase (reversible) (No1), encoded by G8BQ96_TETPH.
- 2-oxoglutarate + L-isoleucine → pmet_r_0663 in the cytoplasm. isoleucine transaminase (arm), encoded by G8BQ96_TETPH or G8BQZ4_TETPH.
- 2.584e-07 prot_G8BQ96 + pmet_r_0663 → (S)-3-methyl-2-oxopentanoate + L-glutamate in the cytoplasm. isoleucine transaminase (No1), encoded by G8BQ96_TETPH.
- (S)-3-methyl-2-oxopentanoate + L-glutamate → pmet_r_0663_REV in the cytoplasm. isoleucine transaminase (reversible) (arm), encoded by G8BQ96_TETPH or G8BQZ4_TETPH.
- 2.584e-07 prot_G8BQ96 + pmet_r_0663_REV → 2-oxoglutarate + L-isoleucine in the cytoplasm. isoleucine transaminase (reversible) (No1), encoded by G8BQ96_TETPH.
- 2-oxoglutarate + L-leucine → pmet_r_0699 in the cytoplasm. leucine transaminase (arm), encoded by G8BQ96_TETPH or G8BQZ4_TETPH.
- 3.0933e-07 prot_G8BQ96 + pmet_r_0699 → 4-methyl-2-oxopentanoate + L-glutamate in the cytoplasm. leucine transaminase (No1), encoded by G8BQ96_TETPH.
- 3-methyl-2-oxobutanoate + L-glutamate → pmet_r_1087_REV in the cytoplasm. valine transaminase (reversible) (arm), encoded by G8BQ96_TETPH or G8BQZ4_TETPH.
- 2.584e-07 prot_G8BQ96 + pmet_r_1087_REV → 2-oxoglutarate + L-valine in the cytoplasm. valine transaminase (reversible) (No1), encoded by G8BQ96_TETPH.
- 2-oxoglutarate + L-valine → pmet_r_1087 in the cytoplasm. valine transaminase (arm), encoded by G8BQ96_TETPH or G8BQZ4_TETPH.
- 2.2474e-07 prot_G8BQ96 + pmet_r_1087 → 3-methyl-2-oxobutanoate + L-glutamate in the cytoplasm. valine transaminase (No1), encoded by G8BQ96_TETPH.
- 2.2474e-07 prot_G8BQZ4 + pmet_r_1087 → 3-methyl-2-oxobutanoate + L-glutamate in the cytoplasm. valine transaminase (No2), encoded by G8BQZ4_TETPH.
- 2.584e-07 prot_G8BQZ4 + pmet_r_1087_REV → 2-oxoglutarate + L-valine in the cytoplasm. valine transaminase (reversible) (No2), encoded by G8BQZ4_TETPH.
- 3.0933e-07 prot_G8BQZ4 + pmet_r_0699 → 4-methyl-2-oxopentanoate + L-glutamate in the cytoplasm. leucine transaminase (No2), encoded by G8BQZ4_TETPH.
- 2.584e-07 prot_G8BQZ4 + pmet_r_0663_REV → 2-oxoglutarate + L-isoleucine in the cytoplasm. isoleucine transaminase (reversible) (No2), encoded by G8BQZ4_TETPH.
- 2.584e-07 prot_G8BQZ4 + pmet_r_0663 → (S)-3-methyl-2-oxopentanoate + L-glutamate in the cytoplasm. isoleucine transaminase (No2), encoded by G8BQZ4_TETPH.
- 2.584e-07 prot_G8BQZ4 + pmet_r_0699_REV → 2-oxoglutarate + L-leucine in the cytoplasm. leucine transaminase (reversible) (No2), encoded by G8BQZ4_TETPH.
- 2.2474e-07 prot_G8BQZ4 + pmet_r_0029 → 4-methyl-2-oxopentanoate + CO2 in the cytoplasm. 2-oxo-4-methyl-3-carboxypentanoate decarboxylation (No2), encoded by G8BQZ4_TETPH.

Genes: G8BV76_TETPH, G8BNS9_TETPH, G8BUB4_TETPH, G8C1L5_TETPH, G8BW51_TETPH, G8BZG6_TETPH, G8BQ96_TETPH, G8BQZ4_TETPH, G8BPW4_TETPH, G8BYE9_TETPH, G8BUK8_TETPH

Subsystem: Valine, leucine and isoleucine biosynthesis